AGORA2 Gordonia rubripertincta NBRC 101908: Folate metabolism
Organism: Gordonia rubripertincta NBRC 101908
31 reactions and 36 genes.
Reactions are grouped by the subsystem they have in other AGORA2 strains.

- chorismate + L-glutamine -> 4-amino-4-deoxychorismate + L-glutamate in the cytoplasm. 4-amino-4-deoxychorismate synthase (EC 2.6.1.85), encoded by 1077975.4.3296_21_22.peg or 1077975.4.3296_21_22.peg or 1077975.4.4152_21.peg or 1077975.4.4465_22.peg. MetaNetX MNXR30623.
- 4-amino-4-deoxychorismate -> 4-Aminobenzoate + H+ + Pyruvate in the cytoplasm. 4-aminobenzoate synthase (EC 4.1.3.38), encoded by 1077975.4.327.peg. MetaNetX MNXR467.
- 2-Amino-4-hydroxy-6-hydroxymethyl-7,8-dihydropteridine + 4-Aminobenzoate -> Dihydropteroate + H2O in the cytoplasm. dihydropteroate synthase (EC 2.5.1.15), encoded by g.23931.CDS.2699. MetaNetX MNXR1587.
- ATP + Dihydropteroate + L-glutamate -> ADP + 7,8-Dihydrofolate + H+ + phosphate in the cytoplasm. dihydrofolate synthase (EC 6.3.2.12), encoded by 1077975.4.2812_11_19.peg. MetaNetX MNXR32670.
- 7,8-Dihydrofolate + NADP+ <-> Folate + NADPH in the cytoplasm. dihydrofolate reductase (EC 1.5.1.3), encoded by g.23931.CDS.4076 or g.23931.CDS.3973 or g.23931.CDS.1246 or g.23931.CDS.2353 or g.23931.CDS.3278 or g.23931.CDS.328. MetaNetX MNXR2269.
- 7,8-Dihydrofolate + H+ + NADPH <-> NADP+ + 5,6,7,8-Tetrahydrofolate in the cytoplasm. Dihydrofolate Reductase (EC 1.5.1.3), encoded by 1077975.4.1902_12.peg or 1077975.4.2324_12.peg or 1077975.4.3447_12.peg or 1077975.4.3897_12.peg or 1077975.4.4133_12.peg or 1077975.4.979_12.peg. Rhea 15012; KEGG R00939; MetaNetX MNXR97401.
- ATP + 4 L-glutamate + 5,6,7,8-Tetrahydrofolate -> pentaglutamyl folate (THF) + ADP + 3 H2O + H+ + phosphate in the cytoplasm. Folylpolyglutamate Synthetase (EC 6.3.2.17), encoded by 1077975.4.peg.2812.
- ATP + L-glutamate + 5,6,7,8-Tetrahydrofolate -> ADP + H+ + phosphate + Tetrahydrofolyl-[Glu](2) in the cytoplasm. TetrahydrofolateL-glutamate gamma-ligase (ADP-forming) (EC 6.3.2.17), encoded by 1077975.4.2812_11_19.peg. MetaNetX MNXR82872.
- 5-Formiminotetrahydrofolate + L-glutamate <-> N-Formimidoyl-L-glutamate + H+ + 5,6,7,8-Tetrahydrofolate in the cytoplasm. Glutamate formiminotransferase (EC 2.1.2.5) @ Glutamate formyltransferase, encoded by g.23931.CDS.3652. MetaNetX MNXR32839.
- Glycine + NAD+ + 5,6,7,8-Tetrahydrofolate -> CO2 + 5,10-Methylenetetrahydrofolate + NADH + Ammonium in the cytoplasm. Glycine Cleavage System (EC 2.1.2.10), encoded by g.23931.CDS.4479 or g.23931.CDS.1181. MetaNetX MNXR83036.
- 5-Methyltetrahydrofolate + NADP+ <-> 2 H+ + 5,10-Methylenetetrahydrofolate + NADPH in the cytoplasm. methylenetetrahydrofolate reductase NADPH2 (EC 1.5.1.20), encoded by g.23931.CDS.3226. MetaNetX MNXR3645.
- 5,10-Methylenetetrahydrofolate + NADP+ <-> 5,10-Methenyltetrahydrofolate + NADPH in the cytoplasm. Methylenetetrahydrofolate Dehydrogenase (NADP) (EC 1.5.1.5), encoded by g.23931.CDS.1939 and g.23931.CDS.1939. Rhea 22815; KEGG R01220; MetaNetX MNXR101749.
- 5-formyltetrahydrofolate(2-) + H+ <-> H2O + 5,10-Methenyltetrahydrofolate in the cytoplasm. aminomethyltransferase, encoded by g.23931.CDS.1181 or g.23931.CDS.4479. MetaNetX MNXR2272.
- H2O + 5,10-Methenyltetrahydrofolate <-> 10-Formyltetrahydrofolate + H+ in the cytoplasm. Methenyltetrahydrofolate Cyclohydrolase (EC 3.5.4.9), encoded by g.23931.CDS.1939 and g.23931.CDS.1939. Rhea 23703; KEGG R01655; MetaNetX MNXR101748.
- 10-Formyltetrahydrofolate + ATP + 4 L-glutamate -> 10-formyltetrahydrofolate-[Glu](5) + ADP + 3 H2O + H+ + phosphate in the cytoplasm. Folylpolyglutamate Synthetase (10Fthf) (EC 6.3.2.17), encoded by g.23931.CDS.2257 and g.23931.CDS.2257. MetaNetX MNXR81305.
- 10-Formyltetrahydrofolate + H2O -> Formate + H+ + 5,6,7,8-Tetrahydrofolate in the cytoplasm. formyltetrahydrofolate deformylase (EC 3.5.1.10), encoded by g.23931.CDS.4019. MetaNetX MNXR2317.
- 4-Aminobenzoate + 6-hydroxymethyl-dihydropterin pyrophosphate -> Dihydropteroate + Diphosphate in the cytoplasm. dihydropteroate synthase (EC 2.5.1.15), encoded by 1077975.4.peg.2090.
- 2-Amino-4-hydroxy-6-hydroxymethyl-7,8-dihydropteridine diphosphate + 4-Aminobenzoate -> Dihydropteroate + Diphosphate in the cytoplasm. dihydropteroate synthase (EC 2.5.1.15), encoded by 1077975.4.2090.peg. MetaNetX MNXR69004.
- 7,8-dihydroneopterin 3-triphosphate(4-) + 3 H2O -> Dihydroneopterin + 2 H+ + 3 phosphate in the cytoplasm. alkaline phosphatase (Dihydroneopterin) (EC 3.1.3.1), encoded by g.23931.CDS.1913. MetaNetX MNXR603.
- Dihydroneopterin -> 2-Amino-4-hydroxy-6-hydroxymethyl-7,8-dihydropteridine + glycolaldehyde in the cytoplasm. dihydroneopterin aldolase (EC 4.1.2.25), encoded by 1077975.4.2089_7.peg. MetaNetX MNXR1567.
- 2-Amino-4-hydroxy-6-hydroxymethyl-7,8-dihydropteridine + ATP -> 2-Amino-4-hydroxy-6-hydroxymethyl-7,8-dihydropteridine diphosphate + AMP + H+ in the cytoplasm. 2-amino-4-hydroxy-6-hydroxymethyldihydropteridine diphosphokinase (EC 2.7.6.3), encoded by 1077975.4.2088.peg. MetaNetX MNXR55638.
- Dihydroneopterin -> 6-hydroxymethyl dihydropterin + glycolaldehyde in the cytoplasm. dihydroneopterin aldolase (EC 4.1.2.25), encoded by 1077975.4.peg.2089.
- 6-hydroxymethyl dihydropterin + ATP -> 6-hydroxymethyl-dihydropterin pyrophosphate + AMP + H+ in the cytoplasm. 6-hydroxymethyl-dihydropterin pyrophosphokinase (EC 2.7.6.3), encoded by 1077975.4.peg.2088.
- meso-2,6-Diaminoheptanedioate + H2O + NADP+ <-> H+ + L-2-Amino-6-oxopimelate + NADPH + Ammonium in the cytoplasm. Meso-diaminopimelate D-dehydrogenase (EC 1.4.1.16), encoded by 1077975.4.1385.peg. MetaNetX MNXR93769.
- 7,8-dihydroneopterin 3-triphosphate(4-) + H2O -> Dihydroneopterin monophosphate + H+ + Diphosphate in the cytoplasm. Dihydroneopterin triphosphate pyrophosphatase (EC 3.6.1.-), no gene assigned. MetaNetX MNXR1717.
- Dihydroneopterin monophosphate + H2O -> Dihydroneopterin + phosphate in the cytoplasm. Dihydroneopterin monophosphate dephosphorylase (EC 3.6.1.-), no gene assigned. MetaNetX MNXR1716.
- 5-formyltetrahydrofolate(2-) + ATP -> ADP + 5,10-Methenyltetrahydrofolate + phosphate in the cytoplasm. 5-Formethyltetrahydrofolate Cyclo-Ligase (EC 6.3.3.2), encoded by g.23931.CDS.793. Rhea 10491; KEGG R02301; MetaNetX MNXR99668.
- GTP + H2O -> Formamidopyrimidine nucleoside triphosphate in the cytoplasm. GTP 7, 8-8, 9-Dihydrolase (EC 3.5.4.16), encoded by g.23931.CDS.2804. MetaNetX MNXR2834.
- Formamidopyrimidine nucleoside triphosphate + H2O -> 2,5-Diaminopyrimidine nucleoside triphosphate + Formate + H+ in the cytoplasm. Formamidopyrimidine Nucleoside Triphosphate 7, 8-8, 9-Dihydrolase (EC 3.5.4.16), encoded by g.23931.CDS.2804. MetaNetX MNXR85297.
- 2,5-Diaminopyrimidine nucleoside triphosphate -> 2,5-Diamino-6-(5-triphosphoryl-3,4-trihydroxy-2-oxopentyl)- amino-4-oxopyrimidine in the cytoplasm. GTP 7, 8-8, 9-Dihydrolase (EC 3.5.4.16), encoded by g.23931.CDS.2804. MetaNetX MNXR74388.
- 7,8-dihydroneopterin 3-triphosphate(4-) + H2O -> 2,5-Diamino-6-(5-triphosphoryl-3,4-trihydroxy-2-oxopentyl)- amino-4-oxopyrimidine in the cytoplasm. 2-Amino-4-Hydroxy-6- (Erythro-1, 2, 3-Trihydroxypropyl) Dihydropteridine Triphosphate 7, 8-8, 9-Dihydrolase (EC 3.5.4.16), encoded by g.23931.CDS.2804. MetaNetX MNXR74304.

Genes: 1077975.4.327.peg, 1077975.4.3296_21_22.peg, 1077975.4.4152_21.peg, 1077975.4.4465_22.peg, g.23931.CDS.1913, 1077975.4.1385.peg, g.23931.CDS.4076, g.23931.CDS.3973, g.23931.CDS.1246, g.23931.CDS.2353, g.23931.CDS.3278, g.23931.CDS.328, 1077975.4.1902_12.peg, 1077975.4.2324_12.peg, 1077975.4.3447_12.peg, 1077975.4.3897_12.peg, 1077975.4.4133_12.peg, 1077975.4.979_12.peg, 1077975.4.2812_11_19.peg, 1077975.4.2089_7.peg, 1077975.4.peg.2089, g.23931.CDS.2699, 1077975.4.peg.2090, 1077975.4.2090.peg, g.23931.CDS.1181, g.23931.CDS.4479, 1077975.4.peg.2812, g.23931.CDS.2257, g.23931.CDS.793, g.23931.CDS.4019, g.23931.CDS.3652, 1077975.4.2088.peg, 1077975.4.peg.2088, g.23931.CDS.3226, g.23931.CDS.1939, g.23931.CDS.2804